A KEGG organism pathway
Organism: Leisingera caerulea (Prokaryotes > Bacteria > Alphaproteobacteria > Leisingera)
Derived from the reference map by orthology, which does not show that the pathway is active here.

Reaction sequence 1:
1. GTP => Formamidopyrimidine nucleoside triphosphate. GTP + H2O <=> Formamidopyrimidine nucleoside triphosphate (R00428, EC 3.5.4.16). Catalysed by GTP cyclohydrolase IB: folE2 (K3721_05460).
2. Formamidopyrimidine nucleoside triphosphate => 2,5-Diaminopyrimidine nucleoside triphosphate. Formamidopyrimidine nucleoside triphosphate + H2O <=> 2,5-Diaminopyrimidine nucleoside triphosphate + Formate (R05046, EC 3.5.4.16). Catalysed by GTP cyclohydrolase IB: folE2.
3. 2,5-Diaminopyrimidine nucleoside triphosphate <=> 2,5-Diamino-6-(5'-triphosphoryl-3',4'-trihydroxy-2'-oxopentyl)-amino-4-oxopyrimidine (R05048, EC 3.5.4.16). Catalysed by GTP cyclohydrolase IB: folE2.
4. 2,5-Diamino-6-(5'-triphosphoryl-3',4'-trihydroxy-2'-oxopentyl)-amino-4-oxopyrimidine => 7,8-Dihydroneopterin 3'-triphosphate. 7,8-Dihydroneopterin 3'-triphosphate + H2O <=> 2,5-Diamino-6-(5'-triphosphoryl-3',4'-trihydroxy-2'-oxopentyl)-amino-4-oxopyrimidine (R04639, EC 3.5.4.16). Catalysed by GTP cyclohydrolase IB: folE2.
5. 7,8-Dihydroneopterin 3'-triphosphate => 6-Carboxy-5,6,7,8-tetrahydropterin. 7,8-Dihydroneopterin 3'-triphosphate + H2O <=> 6-Carboxy-5,6,7,8-tetrahydropterin + Acetaldehyde + Triphosphate (R09959, EC 4.1.2.50). Catalysed by 6-pyruvoyltetrahydropterin/6-carboxytetrahydropterin synthase: queD (K3721_06545).
6. 6-Carboxy-5,6,7,8-tetrahydropterin => 7-Carboxy-7-carbaguanine. 6-Carboxy-5,6,7,8-tetrahydropterin <=> 7-Carboxy-7-carbaguanine + Ammonia (R10002, EC 4.3.99.3). Catalysed by 7-carboxy-7-deazaguanine synthase: queE (K3721_06540).
7. 7-Carboxy-7-carbaguanine => 7-Cyano-7-carbaguanine. 2 ATP + Ammonia + 7-Carboxy-7-carbaguanine <=> 2 AMP + 2 Diphosphate + 7-Cyano-7-carbaguanine (R09978, EC 6.3.4.20). Catalysed by 7-cyano-7-deazaguanine synthase: queC (K3721_06550).
8. 7-Cyano-7-carbaguanine => 7-Aminomethyl-7-carbaguanine. 7-Aminomethyl-7-carbaguanine + 2 NADP+ <=> 7-Cyano-7-carbaguanine + 2 NADPH + 2 H+ (R07605, EC 1.7.1.13). Catalysed by 7-cyano-7-deazaguanine reductase: queF (K3721_06535).

Reaction sequence 2:
1. GTP => (8S)-3',8-Cyclo-7,8-dihydroguanosine 5'-triphosphate. GTP + S-Adenosyl-L-methionine + Reduced acceptor <=> (8S)-3',8-Cyclo-7,8-dihydroguanosine 5'-triphosphate + 5'-Deoxyadenosine + L-Methionine + Acceptor (R09394, EC 4.1.99.22). Catalysed by GTP 3',8-cyclase: moaA (K3721_11220).
2. (8S)-3',8-Cyclo-7,8-dihydroguanosine 5'-triphosphate => Precursor Z. (8S)-3',8-Cyclo-7,8-dihydroguanosine 5'-triphosphate + H2O <=> Precursor Z + Diphosphate (R11372, EC 4.6.1.17). Catalysed by cyclic pyranopterin monophosphate synthase: moaC (K3721_08190).
3. Precursor Z => Molybdopterin. Precursor Z + 2 Thiocarboxy-[sulfur-carrier protein] <=> Molybdopterin + 2 Sulfur-carrier protein (R09395, EC 2.8.1.12). Catalysed by molybdopterin synthase catalytic subunit: K3721_03030.
4. Molybdopterin => Adenylated molybdopterin. ATP + Molybdopterin <=> Diphosphate + Adenylated molybdopterin (R09726, EC 2.7.7.75). Catalysed by molybdopterin adenylyltransferase: moaB (K3721_03125).
5. Adenylated molybdopterin => Molybdoenzyme molybdenum cofactor. Adenylated molybdopterin + Molybdate <=> Molybdoenzyme molybdenum cofactor + AMP + H2O (R09735, EC 2.10.1.1). Catalysed by molybdopterin molybdotransferase: K3721_08185, K3721_03210.

Reaction sequence 3 (genes listed for only part of it):
1. GTP => Formamidopyrimidine nucleoside triphosphate. Reaction R00428 (folE2), as in step 1 of reaction sequence 1.
2. Formamidopyrimidine nucleoside triphosphate => 2,5-Diaminopyrimidine nucleoside triphosphate. Reaction R05046 (folE2), as in step 2 of reaction sequence 1.
3. 2,5-Diaminopyrimidine nucleoside triphosphate => 2,5-Diamino-6-(5'-triphosphoryl-3',4'-trihydroxy-2'-oxopentyl)-amino-4-oxopyrimidine. Reaction R05048 (folE2), as in step 3 of reaction sequence 1.
4. 2,5-Diamino-6-(5'-triphosphoryl-3',4'-trihydroxy-2'-oxopentyl)-amino-4-oxopyrimidine => 7,8-Dihydroneopterin 3'-triphosphate. Reaction R04639 (folE2), as in step 4 of reaction sequence 1.
5. 7,8-Dihydroneopterin 3'-triphosphate => Dihydroneopterin phosphate. Reaction R04638. No gene is listed for this step.
6. Dihydroneopterin phosphate => 7,8-Dihydroneopterin. Reaction R04621. No gene is listed for this step.
7. 7,8-Dihydroneopterin => 6-(Hydroxymethyl)-7,8-dihydropterin. 7,8-Dihydroneopterin <=> Glycolaldehyde + 6-(Hydroxymethyl)-7,8-dihydropterin (R03504, EC 4.1.2.25). Catalysed by 7,8-dihydroneopterin aldolase/epimerase/oxygenase: K3721_12760.
8. 6-(Hydroxymethyl)-7,8-dihydropterin => 6-Hydroxymethyl-7,8-dihydropterin diphosphate. ATP + 6-(Hydroxymethyl)-7,8-dihydropterin <=> AMP + 6-Hydroxymethyl-7,8-dihydropterin diphosphate (R03503, EC 2.7.6.3). Catalysed by 2-amino-4-hydroxy-6-hydroxymethyldihydropteridine diphosphokinase: folK (K3721_00885).
9. From the product of step 7: 6-(Hydroxymethyl)-7,8-dihydropterin => Dihydropteroate. 6-(Hydroxymethyl)-7,8-dihydropterin + 4-Aminobenzoate <=> Dihydropteroate + H2O (R03066, EC 2.5.1.15). Catalysed by dihydropteroate synthase: folP (K3721_12755).
10. From the product of step 8: 6-Hydroxymethyl-7,8-dihydropterin diphosphate => Dihydropteroate. 6-Hydroxymethyl-7,8-dihydropterin diphosphate + 4-Aminobenzoate <=> Diphosphate + Dihydropteroate (R03067, EC 2.5.1.15). Catalysed by dihydropteroate synthase: folP.
11. Dihydropteroate => Dihydrofolate. ATP + Dihydropteroate + L-Glutamate <=> ADP + Orthophosphate + Dihydrofolate (R02237, EC 6.3.2.12, 6.3.2.17). Catalysed by dihydrofolate synthase / folylpolyglutamate synthase: K3721_16520.
12. Dihydrofolate <=> Tetrahydrofolate. Tetrahydrofolate + NAD+ <=> Dihydrofolate + NADH + H+ (R00936, EC 1.5.1.3). Catalysed by dihydrofolate reductase: K3721_06240. Alternatively: Tetrahydrofolate + NADP+ <=> Dihydrofolate + NADPH + H+ (R00939, EC 1.5.1.3). Catalysed by dihydrofolate reductase: K3721_06240.

Further reactions:
  GTP => 2,5-Diamino-6-(5-phospho-D-ribosylamino)pyrimidin-4(3H)-one. GTP + 4 H2O <=> Formate + 2,5-Diamino-6-(5-phospho-D-ribosylamino)pyrimidin-4(3H)-one + 2 Orthophosphate (R00425, EC 3.5.4.25). Catalysed by GTP cyclohydrolase II: ribA (K3721_16980); 3,4-dihydroxy 2-butanone 4-phosphate synthase / GTP cyclohydrolase II: ribB (K3721_12080).
  7,8-Dihydroneopterin 3'-triphosphate => 6-Pyruvoyltetrahydropterin. 7,8-Dihydroneopterin 3'-triphosphate <=> 6-Pyruvoyltetrahydropterin + Triphosphate (R04286, EC 4.2.3.12). Catalysed by 6-pyruvoyltetrahydropterin/6-carboxytetrahydropterin synthase: queD.
  7,8-Dihydroneopterin => 7,8-Dihydroxanthopterin. 7,8-Dihydroneopterin + Oxygen <=> 7,8-Dihydroxanthopterin + Formate + Glycolaldehyde (R11037, EC 1.13.11.81). Catalysed by 7,8-dihydroneopterin aldolase/epimerase/oxygenase: K3721_12760.
  7,8-Dihydroneopterin <=> 7,8-Dihydromonapterin (R11073, EC 5.1.99.8). Catalysed by 7,8-dihydroneopterin aldolase/epimerase/oxygenase: K3721_12760.
  Dihydrofolate <=> Folate. Dihydrofolate + NAD+ <=> Folate + NADH + H+ (R02235, EC 1.5.1.3). Catalysed by dihydrofolate reductase: K3721_06240.
  Folate => Tetrahydrofolate. Tetrahydrofolate + 2 NAD+ <=> Folate + 2 NADH + 2 H+ (R00937, EC 1.5.1.3). Catalysed by dihydrofolate reductase: K3721_06240.
  Tetrahydrofolate <=> THF-L-glutamate. ATP + Tetrahydrofolate + L-Glutamate <=> ADP + Orthophosphate + THF-L-glutamate (R00942, EC 6.3.2.17). Catalysed by dihydrofolate synthase / folylpolyglutamate synthase: K3721_16520.
  Folate => Tetrahydrofolate. Tetrahydrofolate + 2 NADP+ <=> Folate + 2 NADPH + 2 H+ (R00940, EC 1.5.1.3). Catalysed by dihydrofolate reductase: K3721_06240.
  Dihydrofolate <=> Folate. Dihydrofolate + NADP+ <=> Folate + NADPH + H+ (R02236, EC 1.5.1.3). Catalysed by dihydrofolate reductase: K3721_06240.
  4a-Hydroxytetrahydrobiopterin => Dihydrobiopterin. 4a-Hydroxytetrahydrobiopterin <=> Dihydrobiopterin + H2O (R04734, EC 4.2.1.96). Catalysed by 4a-hydroxytetrahydrobiopterin dehydratase: K3721_01800.
  7,8-Dihydrobiopterin => Tetrahydrobiopterin. Tetrahydrobiopterin + NADP+ <=> 7,8-Dihydrobiopterin + NADPH + H+ (R11765, EC 1.5.1.3). Catalysed by dihydrofolate reductase: K3721_06240.
  Molybdoenzyme molybdenum cofactor => Guanylyl molybdenum cofactor. Molybdoenzyme molybdenum cofactor + GTP <=> Guanylyl molybdenum cofactor + Diphosphate (R11581, EC 2.7.7.77). Catalysed by molybdenum cofactor guanylyltransferase: mobA (K3721_03200).
  Molybdoenzyme molybdenum cofactor => Cytidylyl molybdenum cofactor. Molybdoenzyme molybdenum cofactor + CTP <=> Cytidylyl molybdenum cofactor + Diphosphate (R11582, EC 2.7.7.76). Catalysed by molybdenum cofactor cytidylyltransferase: K3721_10775.
  Chorismate => 4-Amino-4-deoxychorismate. Chorismate + L-Glutamine <=> 4-Amino-4-deoxychorismate + L-Glutamate (R01716, EC 2.6.1.85). Catalysed by para-aminobenzoate synthetase component I: K3721_04840.
  4-Amino-4-deoxychorismate => 4-Aminobenzoate. 4-Amino-4-deoxychorismate <=> 4-Aminobenzoate + Pyruvate (R05553, EC 4.1.3.38). Catalysed by 4-amino-4-deoxychorismate lyase: K3721_04845.
  THF-polyglutamate <=> THF-polyglutamate. ATP + THF-polyglutamate(n) + L-Glutamate <=> ADP + Orthophosphate + THF-polyglutamate(n+1) (R04241, EC 6.3.2.17). Catalysed by dihydrofolate synthase / folylpolyglutamate synthase: K3721_16520.

This pathway is Folate biosynthesis - Leisingera caerulea.
KEGG pathway lcae00790
Class: Metabolism > Metabolism of cofactors and vitamins

Modules complete in this genome:
  Molybdenum cofactor biosynthesis, GTP => molybdenum cofactor (M00880)
  PreQ1 biosynthesis, GTP => 7-Aminomethyl-7-deazaguanine (M00988)
